Fatty acid biosynthesis in Aeromonas salmonicida subsp. pectinolytica 34mel

Class: Lipid metabolism. Proteins placed by automatic annotation (unreviewed entries).

Member: enoyl-[acyl-carrier-protein] reductase (NADH) (EC 1.3.1.9); trans-2-enoyl-CoA reductase (NAD(+)) (EC 1.3.1.44). Genes: fabV1 (Asalp_30500, T0PEX3), fabV2 (Asalp_00460, T0PHR7)
  a 2,3-saturated acyl-[ACP] + NAD(+) = a (2E)-enoyl-[ACP] + NADH + H(+) [RHEA:10240]
  a 2,3-saturated acyl-CoA + NAD(+) = a (2E)-enoyl-CoA + NADH + H(+) [RHEA:18177]
Member: beta-ketoacyl-[acyl-carrier-protein] synthase III (EC 2.3.1.180). Genes: fabH2 (Asalp_12120, T0PK78), fabH1 (Asalp_24930, T0R1B9)
  malonyl-[ACP] + acetyl-CoA + H(+) = 3-oxobutanoyl-[ACP] + CO2 + CoA [RHEA:12080]
Member: 3-hydroxyacyl-[acyl-carrier-protein] dehydratase (EC 4.2.1.59); trans-2-decenoyl-[acyl-carrier-protein] isomerase (EC 5.3.3.14). Genes: fabA (Asalp_25550, T0PMX3)
  a (3R)-hydroxyacyl-[ACP] = a (2E)-enoyl-[ACP] + H2O [RHEA:13097]
  (3R)-hydroxydecanoyl-[ACP] = (2E)-decenoyl-[ACP] + H2O [RHEA:41860]
  (2E)-decenoyl-[ACP] = (3Z)-decenoyl-[ACP] [RHEA:23568]
Member: 3-oxoacyl-[acyl-carrier-protein] reductase (EC 1.1.1.100). Genes: fabG (Asalp_24950, T0PQV4)
  a (3R)-hydroxyacyl-[ACP] + NADP(+) = a 3-oxoacyl-[ACP] + NADPH + H(+) [RHEA:17397]
Member: beta-ketoacyl-[acyl-carrier-protein] synthase I (EC 2.3.1.41). Genes: fabB (Asalp_22620, T0PGY3)
  a fatty acyl-[ACP] + malonyl-[ACP] + H(+) = a 3-oxoacyl-[ACP] + holo-[ACP] + CO2 [RHEA:22836]
  (3Z)-decenoyl-[ACP] + malonyl-[ACP] + H(+) = 3-oxo-(5Z)-dodecenoyl-[ACP] + holo-[ACP] + CO2 [RHEA:54940]
Member: beta-ketoacyl-[acyl-carrier-protein] synthase I (EC 2.3.1.41); beta-ketoacyl-[acyl-carrier-protein] synthase II (EC 2.3.1.179). Genes: fabF (Asalp_24970, T0QUA9)
  a fatty acyl-[ACP] + malonyl-[ACP] + H(+) = a 3-oxoacyl-[ACP] + holo-[ACP] + CO2 [RHEA:22836]
  (9Z)-hexadecenoyl-[ACP] + malonyl-[ACP] + H(+) = 3-oxo-(11Z)-octadecenoyl-[ACP] + holo-[ACP] + CO2 [RHEA:55040]
Other members. Genes: acpP1 (Asalp_24960, T0PDE2), Asalp_37510 (T0PFI8), Asalp_37540 (T0QMK4), acpP2 (Asalp_37640, T0QML2), accB (Asalp_37080, T0QWR0)
